Lipid metabolism > lipid droplet-associated activities > associated factor (LDIP)
Trochodendron aralioides, MapMan bin assignment (PLAZA 5.0)

Identifier: 5.9.6
Parent bin: Lipid metabolism > lipid droplet-associated activities

Genes assigned to this bin (2):
- TAR629G3076
- TAR622G0462
